Organism: Picea sitchensis. Proteins placed by automatic annotation (unreviewed entries).

Sub-pathway: myo-inositol from D-glucose 6-phosphate
Step 1 of 2: inositol-3-phosphate synthase (EC 5.5.1.4). Genes: B8LLT3, B8LM09, C0PQ36, C0PQZ0
  D-glucose 6-phosphate = 1D-myo-inositol 3-phosphate [RHEA:10716]
Step 2 of 2: inositol-phosphate phosphatase (EC 3.1.3.25). Genes: A9NKB3, A9NKB8, A9NP29
  a myo-inositol phosphate + H2O = myo-inositol + phosphate [RHEA:24056]

Pathway: myo-inositol biosynthesis (polyol metabolism) in Picea sitchensis.
